Galactosylcyclitol biosynthesis

Organism: Oryza meridionalis
Source: Plant Reactome R-OME-1119341; GO: carbohydrate derivative biosynthetic process (GO:1901137)

Inferred computationally, by protein orthology, from the curated rice pathway; names of forms and residue numbers follow that pathway's proteins.

Parent pathway: Secondary metabolism

Steps (the source gives no order):

Step 1. D-ononitol+galactinol->D-galactosylononitol+myo-inositol
Inputs: D-ononitol + galactinol
Outputs: D-galactosylononitol + myo-inositol
Compartment: cytosol
Where:
  galactinol = alpha-D-galactosyl-(1->3)-1D-myo-inositol

Step 2. D-pinitol+galactinol->galactopinitol A+myo-inositol
Inputs: D-pinitol + galactinol
Outputs: galactopinitol A + myo-inositol
Compartment: cytosol
Catalysed by: galactosyltransferase family, hexosyltransferase activity (EC 2.4.1)
Where:
  galactosyltransferase family = any of OMERI06G06070, OMERI05G00250, OMERI09G09850, OMERI08G02070

Members (4): OMERI05G00250, OMERI06G06070, OMERI08G02070, OMERI09G09850